MapMan bin: Photosynthesis > calvin cycle > ribulose-1,5-bisphosphat carboxylase/oxygenase (RuBisCo) activity > RuBisCo regulation > lysine N-methyltransferase (RbcMT)
Species: Saccharum spontaneum
Database: MapMan bin assignment (PLAZA 5.0)
Identifier: 1.2.1.3.1
Parent bin: Photosynthesis > calvin cycle > ribulose-1,5-bisphosphat carboxylase/oxygenase (RuBisCo) activity > RuBisCo regulation

Genes assigned to this bin (5):
Sspon.02G0037970-2C, Sspon.02G0037970-3D, Sspon.02G0037970-1B, Sspon.02G0014840-1A, Sspon.02G0014840-1P
